A KEGG organism pathway
Organism: Ignicoccus islandicus (Prokaryotes > Archaea > Thermoproteota > Ignicoccus)
Genes are placed on KEGG's reference pathway by orthology. The organism may not use every step.

## Reaction sequence 1 (genes listed for only part of it)
1) L-Arginine => Agmatine. Reaction R00566. No gene is listed for this step.
2) Agmatine => Putrescine. Agmatine + H2O <=> Putrescine + Urea (R01157, EC 3.5.3.11). Catalysed by agmatinase: EYM_07375.
3) New starting compound: S-Adenosyl-L-methionine => S-Adenosylmethioninamine. S-Adenosyl-L-methionine + H+ <=> S-Adenosylmethioninamine + CO2 (R00178, EC 4.1.1.50). Catalysed by S-adenosylmethionine decarboxylase: EYM_07470, EYM_06345.
4) S-Adenosylmethioninamine + Putrescine => Spermidine. S-Adenosylmethioninamine + Putrescine <=> 5'-Methylthioadenosine + Spermidine (R01920, EC 2.5.1.16). Catalysed by spermidine synthase: EYM_01450.

## Further reactions
- (S)-1-Pyrroline-5-carboxylate <=> L-Proline. L-Proline + NADP+ <=> (S)-1-Pyrroline-5-carboxylate + NADPH + H+ (R01251, EC 1.5.1.2). Catalysed by pyrroline-5-carboxylate reductase: EYM_06220.
- (S)-1-Pyrroline-5-carboxylate <=> L-Proline. L-Proline + NAD+ <=> (S)-1-Pyrroline-5-carboxylate + NADH + H+ (R01248, EC 1.5.1.2). Catalysed by pyrroline-5-carboxylate reductase: EYM_06220.
- Creatinine <=> Creatine. Creatinine + H2O <=> Creatine (R01884, EC 3.5.2.10). Catalysed by creatinine amidohydrolase: EYM_07480, EYM_06945, EYM_02550.
- N-Methylhydantoin <=> N-Carbamoylsarcosine. ATP + N-Methylhydantoin + 2 H2O <=> ADP + Orthophosphate + N-Carbamoylsarcosine (R03187, EC 3.5.2.14). Catalysed by N-methylhydantoinase A: EYM_04615; N-methylhydantoinase B: EYM_07830.
- L-1-Pyrroline-3-hydroxy-5-carboxylate => Hydroxyproline. Hydroxyproline + NAD+ <=> L-1-Pyrroline-3-hydroxy-5-carboxylate + NADH + H+ (R03291, EC 1.5.1.2). Catalysed by pyrroline-5-carboxylate reductase: EYM_06220.
- L-1-Pyrroline-3-hydroxy-5-carboxylate => Hydroxyproline. Hydroxyproline + NADP+ <=> L-1-Pyrroline-3-hydroxy-5-carboxylate + NADPH + H+ (R03293, EC 1.5.1.2). Catalysed by pyrroline-5-carboxylate reductase: EYM_06220.
- L-erythro-4-Hydroxyglutamate => (4R)-4-Hydroxy-2-oxoglutarate. L-erythro-4-Hydroxyglutamate + 2-Oxoglutarate <=> (4R)-4-Hydroxy-2-oxoglutarate + L-Glutamate (R05052, EC 2.6.1.1). Catalysed by aspartate aminotransferase: EYM_05700.

Name of this pathway: Arginine and proline metabolism - Ignicoccus islandicus
KEGG pathway iis00330
Class: Metabolism > Amino acid metabolism
